A KEGG organism pathway
Organism: Sphingobium phenoxybenzoativorans (Prokaryotes > Bacteria > Alphaproteobacteria > Sphingobium)
Genes are placed on KEGG's reference pathway by orthology. The organism may not use every step.
Only part of this genome's gene assignments is listed here.

Genes
KFK14_03675: exodeoxyribonuclease III [K01142; EC 3.1.11.2]
xth (KFK14_03945): exodeoxyribonuclease III [K01142; EC 3.1.11.2]
xth (KFK14_05770): exodeoxyribonuclease III [K01142; EC 3.1.11.2]
KFK14_19765: DNA-3-methyladenine glycosylase 2 family protein [K01247; EC 3.2.2.21]
ligA (KFK14_06315): NAD-dependent DNA ligase LigA [K01972; EC 6.5.1.2]
polA (KFK14_17330): DNA polymerase I [K02335; EC 2.7.7.7]
mutY (KFK14_02695): A/G-specific adenine glycosylase [K03575; EC 3.2.2.31]
ung (KFK14_18230): uracil-DNA glycosylase [K03648; EC 3.2.2.27]
recJ (KFK14_20400): single-stranded-DNA-specific exonuclease [K07462; EC 3.1.-.-]
mutM (KFK14_23915): bifunctional DNA-formamidopyrimidine glycosylase/DNA-(apurinic or apyrimidinic site) lyase [K10563; EC 3.2.2.23, 4.2.99.18]
nth (KFK14_02950): endonuclease III [K10773; EC 3.2.2.-, 4.2.99.18]
KFK14_13365: uracil-DNA glycosylase [K21929; EC 3.2.2.27]
KFK14_14525: uracil-DNA glycosylase [K21929; EC 3.2.2.27]
KFK14_22605: UdgX family uracil-DNA binding protein [K21929; EC 3.2.2.27]

Name of this pathway: Base excision repair - Sphingobium phenoxybenzoativorans
KEGG pathway spph03410
Class: Genetic Information Processing > Replication and repair

Base excision repair (BER) is the predominant DNA damage repair pathway for the processing of small base lesions, derived from oxidation and alkylation damages. BER is normally defined as DNA repair initiated by lesion-specific DNA glycosylases and completed by either of the two sub-pathways: short-patch BER where only one nucleotide is replaced and long-patch BER where 2-13 nucleotides are replaced. Each sub-pathway of BER relies on the formation of protein complexes that assemble at the site of the DNA lesion and facilitate repair in a coordinated fashion. This process of complex formation appears to provide an increase in specificity and efficiency to the BER pathway, thereby facilitating the maintenance of genome integrity by preventing the accumulation of highly toxic repair intermediates.
